# ABC transporters - Ligilactobacillus salivarius CECT 5713
KEGG pathway lsi02010
Organism: Ligilactobacillus salivarius CECT 5713 (Prokaryotes > Bacteria > Bacilli > Ligilactobacillus)
Projected from a reference pathway through KEGG orthologs, so not all of it need apply to this organism.
Class: Environmental Information Processing > Membrane transport

The ATP-binding cassette (ABC) transporters form one of the largest known protein families, and are widespread in bacteria, archaea, and eukaryotes. They couple ATP hydrolysis to active transport of a wide variety of substrates such as ions, sugars, lipids, sterols, peptides, proteins, and drugs. The structure of a prokaryotic ABC transporter usually consists of three components; typically two integral membrane proteins each having six transmembrane segments, two peripheral proteins that bind and hydrolyze ATP, and a periplasmic (or lipoprotein) substrate-binding protein. Many of the genes for the three components form operons as in fact observed in many bacterial and archaeal genomes. On the other hand, in a typical eukaryotic ABC transporter, the membrane spanning protein and the ATP-binding protein are fused, forming a multi-domain protein with the membrane-spanning domain (MSD) and the nucleotide-binding domain (NBD).

Interactions and regulation (reference wiring, genes placed by orthology)
Key: -> activation, -| inhibition, => induced expression, =| repressed expression, --- binding, -+- dissociation, ..> indirect effect, -/- lost interaction, ... state change.
Orthophosphate is linked to the complex of pstB + pstA + pstC + pstS (relation type not given)
L-Glutamine is linked to the complex of glnQ + glnP (relation type not given)
Teichoic acid is linked to tagH (relation type not given)
L-Aspartate/L-Glutamate/L-Glutamine is linked to the complex of glnH + glnP/glnM + glnQ (relation type not given)
Spermidine/Putrescine is linked to the complex of potA + potB + potC + potD (relation type not given)
L-Cystine is linked to the complex of HN6_01364 [tcyC] + HN6_01365 [tcyB] + HN6_01362 [tcyA] (relation type not given)
L-Arginine/L-Lysine/L-Histidine is linked to the complex of HN6_01292 [artQ] + HN6_01291 [artR] (relation type not given)
Betaine/Choline/L-Proline is linked to the complex of HN6_01496 [opuA] + HN6_01495 [opuC] (relation type not given)
D-Methionine is linked to the complex of HN6_00111 [metN]/HN6_00120 [metN] + HN6_00112 [metI]/HN6_00121 [metI] + HN6_00110 [metQ]/HN6_00122 [metQ] (relation type not given)
Oligopeptide is linked to the complex of oppF + oppD + oppC + oppB + oppA/HN6_01437 [oppA]/HN6_01632 [oppA] (relation type not given)
AI-2/D-Ribose/D-Xylose is linked to rbsB (relation type not given)
Biotin is linked to HN6_00066 [bioY] (relation type not given)
Biotin is linked to the complex of cbiQ/HN6_01492 [ecfT] + cbiO/HN6_01493 [ecfA1] + HN6_00066 [bioY] + cbiO/HN6_01494 [ecfA2] (relation type not given)

Genes
potD (HN6_00098): Spermidine/putrescine-binding protein [K11069]
potC (HN6_00097): Spermidine/putrescine transport system permease protein [K11070]
potB (HN6_00096): Spermidine/putrescine transport system permease protein [K11071]
potA (HN6_00095): Spermidine/putrescine import ATP-binding protein potA [K11072; EC 7.6.2.11]
HN6_01495: Glycine betaine transport system permease protein/glycine betaine-binding protein [K05845, K05846]
HN6_01496: Glycine betaine transport ATP-binding protein [K05847; EC 7.6.2.9]
rbsB (HN6_00077): D-ribose-binding protein [K10439]
pstS (HN6_00354): Phosphate-binding protein [K02040]
pstC (HN6_00355): Phosphate transport system permease protein [K02037]
pstA (HN6_00356): Phosphate transport system permease protein [K02038]
pstB (HN6_00357): Phosphate import ATP-binding protein pstB 1 (Phosphate-transporting ATPase 1) (ABC phosphate transporter 1) [K02036; EC 7.3.2.1]
pstB (HN6_00358): Phosphate import ATP-binding protein pstB 2 (Phosphate-transporting ATPase 2) (ABC phosphate transporter 2) [K02036; EC 7.3.2.1]
glnP (HN6_00050): Glutamine-binding protein / Glutamine transport system permease protein [K10036, K10037]
glnP (HN6_00519): Glutamine-binding protein / Glutamine transport system permease protein [K10036, K10037]
glnQ (HN6_00520): Glutamine transport ATP-binding protein [K10038; EC 7.4.2.1]
glnH (HN6_01202): Glutamine-binding protein [K10039]
glnP (HN6_01200): Glutamine transport system permease protein [K10040]
glnM (HN6_01201): Glutamine transport system permease protein [K10040]
glnQ (HN6_01203): Glutamine transport ATP-binding protein [K10041; EC 7.4.2.1]
HN6_01362: Amino acid ABC transporter, substrate binding protein [K02424]
HN6_01365: Amino acid ABC transporter, permease protein [K10009]
HN6_01364: Amino acid ABC transporter, ATP-binding protein [K10010; EC 7.4.2.1]
HN6_01292: Amino acid ABC transporter [K17077, K23059]
HN6_01291: ABC transporter, ATP-binding protein [K23060; EC 7.4.2.1]
HN6_00110: ABC transporter substrate-binding protein [K02073]
HN6_00122: ABC transporter substrate-binding protein [K02073]
HN6_00112: ABC transporter permease protein [K02072]
HN6_00121: ABC transporter permease protein [K02072]
HN6_00111: Methionine import ATP-binding protein metN [K02071]
HN6_00120: Methionine import ATP-binding protein metN [K02071]
oppA (HN6_01421): Oligopeptide-binding protein oppA [K15580]
HN6_01437: Oligopeptide-binding protein oppA [K15580]
HN6_01632: Oligopeptide-binding protein oppA [K15580]
oppB (HN6_01420): Oligopeptide transport system permease protein [K15581]
oppC (HN6_01419): Oligopeptide transport system permease protein [K15582]
oppD (HN6_01418): Oligopeptide transport ATP-binding protein [K15583]
oppF (HN6_01417): Oligopeptide transport ATP-binding protein oppF [K10823]
HN6_00066: BioY protein [K03523]
cbiQ (HN6_01181): Cobalt transport permease protein [K16785]
HN6_01492: Cobalt transport protein CbiQ [K16785]
cbiO (HN6_01183): Cobalt import ATP-binding protein cbiO 2 [K16786; EC 7.-.-.-]
HN6_01493: Cobalt transport protein CbiQ [K16786; EC 7.-.-.-]
cbiO (HN6_01182): Cobalt import ATP-binding protein cbiO 1 [K16787; EC 7.-.-.-]
HN6_01494: Cobalt transport ATP-binding protein cbiO [K16787; EC 7.-.-.-]
HN6_01485: Putative ABC transporter, integral membrane protein [K11051]
HN6_01484: ABC transporter, ATP-binding protein [K11050]
tagH (HN6_00308): Teichoic acid translocation ATP-binding protein [K09693; EC 7.5.2.4]
HN6_01166: ABC transporter [K20460]
HN6_01165: Hypothetical membrane spanning protein [K20461]
HN6_01167: ABC transporter, ATP-binding protein [K20459]
HN6_00026: Multidrug resistance ABC transporter ATP-binding and permease protein [K18891]
HN6_00027: Multidrug/protein/lipid ABC transporter family, ATP-binding and permease protein [K18892]
HN6_00204: Multidrug resistance ABC transporter ATP-binding and permease protein [K18887]
HN6_00205: Multidrug/protein/lipid ABC transporter family, ATP-binding and permease protein [K18888]
abpT (HN6_01650): Salivaricin ABC-transporter [K20344]
cydC (HN6_00850): Transport ATP-binding protein [K16012]
cydC (HN6_00851): Transport ATP-binding protein [K16013]
HN6_00044: ABC transporter, ATP-binding protein [K19350]
